Organism: Calamus simplicifolius
Source: MapMan bin assignment (PLAZA 5.0)

Genes assigned to this bin (20):
CALSI_Maker00037898, CALSI_Maker00019433, CALSI_Maker00023942, CALSI_Maker00037903, CALSI_Maker00024449, CALSI_Maker00038628, CALSI_Maker00016590, CALSI_Maker00023641, CALSI_Maker00050946, CALSI_Maker00037899, CALSI_Maker00037908, CALSI_Maker00048439, CALSI_Maker00029794, CALSI_Maker00009957, CALSI_Maker00031619, CALSI_Maker00013854, CALSI_Maker00050444, CALSI_Maker00035090, CALSI_Maker00016151, CALSI_Maker00001555

MapMan bin: Solute transport > carrier-mediated transport > OPT family > oligopeptide transporter (OPT)
Identifier: 24.2.10.2
Parent bin: Solute transport > carrier-mediated transport > OPT family
